Arginine biosynthesis - Streptomyces kordofanensis
KEGG pathway skor00220
Organism: Streptomyces kordofanensis (Prokaryotes > Bacteria > Actinomycetota > Streptomyces)
Genes are placed on KEGG's reference pathway by orthology. The organism may not use every step.
Only part of this genome's gene assignments is listed here.
Class: Metabolism > Amino acid metabolism

Reactions
* N-Acetyl-L-glutamate 5-phosphate => N-Acetyl-L-glutamate 5-semialdehyde. N-Acetyl-L-glutamate 5-semialdehyde + Orthophosphate + NADP+ <=> N-Acetyl-L-glutamate 5-phosphate + NADPH + H+ (R03443, EC 1.2.1.38). Catalysed by N-acetyl-gamma-glutamyl-phosphate reductase: argC (LUW75_20810).
* L-Glutamine => Carbamoyl phosphate. 2 ATP + L-Glutamine + HCO3- + H2O <=> 2 ADP + Orthophosphate + L-Glutamate + Carbamoyl phosphate (R00575, EC 6.3.5.5). Catalysed by carbamoyl-phosphate synthase large subunit: carB (LUW75_21245).
* L-Glutamine => Ammonia. L-Glutamine + H2O <=> L-Glutamate + Ammonia (R00256, EC 6.3.5.5). Catalysed by carbamoyl-phosphate synthase large subunit: carB.
